A KEGG organism pathway
Organism: Crenobacter cavernae (Prokaryotes > Bacteria > Betaproteobacteria > Crenobacter)
Projected from a reference pathway through KEGG orthologs, so not all of it need apply to this organism.

Reactions
L-Tryptophan => Indole. L-Tryptophan + H2O <=> Indole + Pyruvate + Ammonia (R00673, EC 4.1.99.1). Catalysed by tryptophanase: tnaA (DWG20_00875).
3-Hydroxyanthranilate => Cinnavalininate. 2 3-Hydroxyanthranilate + 4 Oxygen <=> Cinnavalininate + 2 Superoxide + 2 Hydrogen peroxide + 2 H+ (R02670, EC 1.11.1.6). Catalysed by catalase: DWG20_00330.
Indole-3-acetaldehyde => Indole-3-acetate. Indole-3-acetaldehyde + NAD+ + H2O <=> Indole-3-acetate + NADH + H+ (R02678, EC 1.2.1.3). Catalysed by aldehyde dehydrogenase (NAD+): DWG20_01485.
2-Oxoadipate => Glutaryl-CoA. 2-Oxoadipate + CoA + NAD+ <=> Glutaryl-CoA + CO2 + NADH + H+ (R01933, EC 1.2.1.-). Catalysed by dihydrolipoyl dehydrogenase: lpdA (DWG20_00965), lpdA (DWG20_06495), DWG20_13515; 2-oxoglutarate dehydrogenase E2 component (dihydrolipoamide succinyltransferase): DWG20_00970.
Glutaryl-CoA => Crotonoyl-CoA. Glutaryl-CoA + Electron-transferring flavoprotein <=> Crotonoyl-CoA + Reduced electron-transferring flavoprotein + CO2 (R02488, EC 1.3.8.6). Catalysed by glutaryl-CoA dehydrogenase: DWG20_02835.
Acetoacetyl-CoA => Acetyl-CoA. 2 Acetyl-CoA <=> CoA + Acetoacetyl-CoA (R00238, EC 2.3.1.9). Catalysed by acetyl-CoA C-acetyltransferase: DWG20_13770, DWG20_10520.
5-Hydroxyindoleacetaldehyde => 5-Hydroxyindoleacetate. 5-Hydroxyindoleacetaldehyde + NAD+ + H2O <=> 5-Hydroxyindoleacetate + H+ + NADH (R04903, EC 1.2.1.3). Catalysed by aldehyde dehydrogenase (NAD+): DWG20_01485.

This pathway is Tryptophan metabolism - Crenobacter cavernae.
KEGG pathway ccah00380
Class: Metabolism > Amino acid metabolism
